Arachidonic acid metabolism in Acinetobacter sp. (strain JCM 1667 / KCTC 23045 / DR1)
Subsystem of Path2Models BMID000000141818, a genome-scale metabolic model of Acinetobacter sp. (strain JCM 1667 / KCTC 23045 / DR1). It holds 4 reactions and 4 genes.
The model assigns no subsystems; reactions are grouped by the KEGG pathway of their KEGG reaction, so a group may be only a fragment of its pathway. Arrows are two-way because the pipeline did not curate directions.

1. Glutathione: 15-HPETE oxidoreductase (MNXR17089_i), EC 1.11.1.9
   15(S)-HPETE(1-) + 2 glutathione <-> glutathione disulfide(2-) + H2O + 15(S)-HETE(1-)  (intracellular)
   Genes: AOLE_RS11380 [AOLE_11335] or AOLE_RS18610 [AOLE_18550]

2. Glutathione: 5-HPETE oxidoreductase (MNXR60350_i), EC 1.11.1.9
   2 glutathione + 5(S)-HPTE <-> glutathione disulfide(2-) + H2O + 5-hydroxy-6E,8Z,11Z,14Z-icosatetraenoate  (intracellular)
   Genes: AOLE_RS11380 [AOLE_11335] or AOLE_RS18610 [AOLE_18550]

3. Phosphatidylcholine 2-acylhydrolase (MNXR48431_i), EC 3.1.1.4
   arachidonate + 1-acylglycerophosphocholine <-> a 1,2-diacyl-sn-glycero-3-phosphocholine + H2O  (intracellular)
   Genes: AOLE_RS08345 [AOLE_08230]

4. (5-Glutamyl)-peptide:amino-acid 5-glutamyltransferase (MNXR59551_i), EC 2.3.2.2
   H(+) + an L-amino acid + leukotriene C4 <-> 5-L-glutamyl amino acid + leukotriene D4  (intracellular)
   Genes: ggt [AOLE_15155]

Genes: AOLE_RS11380, AOLE_RS18610, AOLE_RS08345, ggt